# Starch and sucrose metabolism - Gordonia mangrovi
KEGG pathway gmg00500
Organism: Gordonia mangrovi (Prokaryotes > Bacteria > Actinomycetota > Gordonia)
Projected from a reference pathway through KEGG orthologs, so not all of it need apply to this organism.
Class: Metabolism > Carbohydrate metabolism

## Glycogen biosynthesis, glucose-1P => glycogen/starch (module M00854, complete in this genome)
1) D-Glucose 1-phosphate => UDP-glucose. UTP + D-Glucose 1-phosphate <=> Diphosphate + UDP-glucose (R00289, EC 2.7.7.9). Catalysed by UTP--glucose-1-phosphate uridylyltransferase: NWF22_17845.
2) UDP-glucose => Amylose. UDP-glucose + Amylose <=> UDP + Amylose (R00292, EC 2.4.1.11). Catalysed by glycogen synthase: NWF22_01330.
3) From the substrate of step 1: D-Glucose 1-phosphate => ADP-glucose. ATP + D-Glucose 1-phosphate <=> Diphosphate + ADP-glucose (R00948, EC 2.7.7.27). Catalysed by glucose-1-phosphate adenylyltransferase: glgC (NWF22_01515).
4) ADP-glucose => Amylose. Reaction R02421. No gene is listed for this step.
5) Amylose <=> Starch (R02110, EC 2.4.1.18). Catalysed by 1,4-alpha-glucan branching enzyme: glgB (NWF22_19830); 1,4-alpha-glucan branching enzyme: NWF22_01325.

## Trehalose biosynthesis, D-glucose-1P => trehalose (module M00565, partly present)
1) D-Glucose 1-phosphate => ADP-glucose. Reaction R00948 (glgC), as in step 3 of module M00854.
2) ADP-glucose => Amylose. Reaction R02421. No gene is listed for this step.
3) Amylose => Starch. Reaction R02110 (glgB, NWF22_01325), as in step 5 of module M00854.
4) Starch => Maltodextrin. Starch + n H2O <=> (n+1) Maltodextrin (R11261, EC 3.2.1.68). Catalysed by isoamylase: glgX (NWF22_21490), glgX (NWF22_24380).
5) Maltodextrin <=> 1-alpha-D-[(1->4)-alpha-D-Glucosyl](n-1)-alpha-D-glucopyranoside (R01824, EC 5.4.99.15). Catalysed by (1->4)-alpha-D-glucan 1-alpha-D-glucosylmutase: treY (NWF22_24385).
6) 1-alpha-D-[(1->4)-alpha-D-Glucosyl](n-1)-alpha-D-glucopyranoside => alpha,alpha-Trehalose. 1-alpha-D-[(1->4)-alpha-D-Glucosyl](n-1)-alpha-D-glucopyranoside + H2O <=> alpha,alpha-Trehalose + Maltodextrin (R11256, EC 3.2.1.141). Catalysed by maltooligosyltrehalose trehalohydrolase: treZ (NWF22_24435).

## Glycogen degradation, glycogen => glucose-6P (module M00855, partly present)
1) Starch => D-Glucose 1-phosphate. Starch + Orthophosphate <=> Amylose + D-Glucose 1-phosphate (R02111, EC 2.4.1.1). Catalysed by glycogen phosphorylase: glgP (NWF22_22350); 4-alpha-glucanotransferase: malQ (NWF22_02480).
2) D-Glucose 1-phosphate <=> D-Glucose 6-phosphate (R08639, EC 5.4.2.2). Catalysed by phosphoglucomutase: pgm (NWF22_02080).

## Further reactions
* D-Glucose 1-phosphate => CDP-glucose. CTP + D-Glucose 1-phosphate <=> Diphosphate + CDP-glucose (R00956, EC 2.7.7.33). Catalysed by glucose-1-phosphate cytidylyltransferase: rfbF (NWF22_04460).
* D-Glucose => D-Glucose 6-phosphate. ATP + D-Glucose <=> ADP + D-Glucose 6-phosphate (R00299, EC 2.7.1.2). Catalysed by glucokinase: NWF22_00245.
* alpha,alpha-Trehalose => D-Glucose. alpha,alpha-Trehalose + H2O <=> 2 D-Glucose (R00010, EC 3.2.1.28). Catalysed by alpha,alpha-trehalase: NWF22_00885.
* D-Glucose 6-phosphate <=> D-Fructose 6-phosphate (R00771, EC 5.3.1.9). Catalysed by glucose-6-phosphate isomerase: pgi (NWF22_17390).
* UDP-glucose + D-Glucose 6-phosphate => alpha,alpha'-Trehalose 6-phosphate. UDP-glucose + alpha-D-Glucose 6-phosphate <=> UDP + alpha,alpha'-Trehalose 6-phosphate (R02737, EC 2.4.1.15). Catalysed by trehalose 6-phosphate synthase: NWF22_14100.
* D-Glucose 1-phosphate + ADP-glucose => alpha-Maltose 1-phosphate. ADP-glucose + D-Glucose 1-phosphate <=> ADP + alpha-Maltose 1-phosphate (R11530, EC 2.4.1.342). Catalysed by alpha-maltose-1-phosphate synthase: glgA (NWF22_01520).
* alpha-Maltose 1-phosphate => Amylose. alpha-Maltose 1-phosphate + Amylose(n) <=> Orthophosphate + Amylose(n+2) (R09994, EC 2.4.99.16). Catalysed by starch synthase (maltosyl-transferring): NWF22_19835.
* Cellobiose => D-Glucose. Cellobiose + H2O <=> 2 D-Glucose (R00306, EC 3.2.1.21). Catalysed by beta-glucosidase: NWF22_00560, NWF22_02195.
* Cellodextrin => Cellobiose + D-Glucose. Cellodextrin + (n-2) H2O <=> (n-2) D-Glucose + Cellobiose (R02887, EC 3.2.1.21). Catalysed by beta-glucosidase: NWF22_00560, NWF22_02195.
* Maltose => D-Glucose. Maltose + H2O <=> 2 D-Glucose (R00028, EC 3.2.1.20). Catalysed by alpha-glucosidase: NWF22_20220.
* Maltose => D-Glucose + Amylose. Amylose + n D-Glucose <=> n Maltose (R05196, EC 2.4.1.25). Catalysed by 4-alpha-glucanotransferase: malQ.
* Sucrose => D-Glucose + D-Fructose. Sucrose + H2O <=> D-Fructose + D-Glucose (R00801, EC 3.2.1.20). Catalysed by alpha-glucosidase: NWF22_20220.
* D-Fructose => D-Fructose 6-phosphate. ATP + D-Fructose <=> ADP + D-Fructose 6-phosphate (R00760, EC 2.7.1.4). Catalysed by fructokinase: NWF22_17100.
* beta-D-Glucoside => D-Glucose. beta-D-Glucoside + H2O <=> D-Glucose + ROH (R03527, EC 3.2.1.21). Catalysed by beta-glucosidase: NWF22_00560, NWF22_02195.

## Modules complete in this genome
* Glycogen biosynthesis, glucose-1P => glycogen/starch (M00854)
